Pathway: Sulfur metabolism - Mycolicibacterium holsaticum
KEGG pathway mhol00920
Organism: Mycolicibacterium holsaticum (Prokaryotes > Bacteria > Actinomycetota > Mycolicibacterium)
The steps and any description are KEGG's general ones. This genome's genes are matched to them by orthology.
Only part of this genome's gene assignments is listed here.
Class: Metabolism > Energy metabolism

[Assimilatory sulfate reduction, sulfate => H2S (module M00176, complete in this genome)]
1. Sulfate <=> Adenylyl sulfate. ATP + Sulfate <=> Diphosphate + Adenylyl sulfate (R00529, EC 2.7.7.4). Catalysed by bifunctional enzyme CysN/CysC: cysC (K3U96_07265); sulfate adenylyltransferase subunit 2: cysD (K3U96_07260).
2. Adenylyl sulfate => 3'-Phosphoadenylyl sulfate. ATP + Adenylyl sulfate <=> ADP + 3'-Phosphoadenylyl sulfate (R00509, EC 2.7.1.25). Catalysed by bifunctional enzyme CysN/CysC: cysC.
3. 3'-Phosphoadenylyl sulfate => Sulfite. Reaction R02021.
4. Sulfite <=> Hydrogen sulfide. Reaction R00858 or R00859.

[Further reactions]
L-Serine => O-Acetyl-L-serine. L-Serine + Acetyl-CoA <=> O-Acetyl-L-serine + CoA (R00586, EC 2.3.1.30). Catalysed by serine O-acetyltransferase: cysE (K3U96_09785).
3'-Phosphoadenylyl sulfate => Adenylyl sulfate. 3'-Phosphoadenylyl sulfate + H2O <=> Adenylyl sulfate + Orthophosphate (R00508, EC 3.1.3.7). Catalysed by 3'(2'), 5'-bisphosphate nucleotidase: K3U96_07270.
Methanethiol => Dimethyl sulfide. S-Adenosyl-L-methionine + Methanethiol <=> S-Adenosyl-L-homocysteine + Dimethyl sulfide (R11546, EC 2.1.1.334). Catalysed by methanethiol S-methyltransferase: K3U96_11760.
L-Homoserine => O-Succinyl-L-homoserine. Succinyl-CoA + L-Homoserine <=> CoA + O-Succinyl-L-homoserine (R01777, EC 2.3.1.46). Catalysed by homoserine O-acetyltransferase/O-succinyltransferase: K3U96_20075.

[Other genes on the map]
cysT (K3U96_09815): sulfate/thiosulfate transport system permease protein [K02046]
cysW (K3U96_09820): sulfate/thiosulfate transport system permease protein [K02047]
K3U96_09810: sulfate ABC transporter substrate-binding protein [K23163]

[Modules complete in this genome]
Cysteine biosynthesis, serine => cysteine (M00021)
Assimilatory sulfate reduction, sulfate => H2S (M00176)
